L-kynurenine degradation in Candidozyma duobushaemuli

Class: Amino-acid degradation. Proteins placed by automatic annotation (unreviewed entries).

Sub-pathway: L-alanine and anthranilate from L-kynurenine
Step 1 of 1: kynureninase (EC 3.7.1.3). Genes: BNA5 (CXQ87_002633, A0A2V1A9N8)
  L-kynurenine + H2O = anthranilate + L-alanine + H(+) [RHEA:16813]
  3-hydroxy-L-kynurenine + H2O = 3-hydroxyanthranilate + L-alanine + H(+) [RHEA:25143]
